Gut microbiome atlas model msp_0366: Selenocompound metabolism
Organism: unclassified Caecibacter (metagenomic species pangenome msp_0366)
7 reactions.
The model file names no subsystems; reactions are grouped by the subsystem or pathway that their identifiers have in BiGG, VMH, KEGG or MetaCyc, so a group may be only a fragment of its pathway.

1. Selenomethionine methanethiol-lyase (deaminating), EC 4.4.1.11
   H2O + Selenomethionine <=> NH3 + 2-Oxobutyrate + Methaneselenol  (cytosol)

2. ATP:sulfate adenylyltransferase, EC 2.7.7.4
   ATP + Selenate <=> PPi + Adenylylselenate  (cytosol)

3. O-Succinyl-L-homoserine succinate-lyase (adding cysteine), EC 2.5.1.48
   Selenocysteine + O-Succinylhomoserine <=> Succinate + H+ + Selenocystathionine  (cytosol)

4. Selenocystathionine L-homocysteine-lyase (deaminating), EC 4.4.1.8
   H2O + Selenocystathionine => NH3 + Pyruvate + Selenohomocysteine  (cytosol)

5. O-Phosphorylhomoserine succinate-lyase (adding cysteine), EC 2.5.1.48
   Selenocysteine + O-Phosphorylhomoserine <=> Phosphate + H+ + Selenocystathionine  (cytosol)

6. Hydrogen selenide:NADP+ oxidoreductase, EC 1.8.1.-
   3 NADPH + 3 H+ + Selenite => 3 H2O + 3 NADP + Selenide  (cytosol)

7. ATP:selenide, water phosphotransferase, EC 2.7.9.3
   H2O + ATP + Selenide <=> Phosphate + AMP + 2 H+ + Selenophosphate  (cytosol)